Organism: Anaeromyxobacter dehalogenans 2CP-1. Proteins placed by automatic annotation (unreviewed entries).

Member: lipid IVA 3-deoxy-D-manno-octulosonic acid transferase (EC 2.4.99.12). Genes: A2cp1_2796 (B8JE68)
  lipid IVA (E. coli) + CMP-3-deoxy-beta-D-manno-octulosonate = alpha-Kdo-(2->6)-lipid IVA (E. coli) + CMP + H(+) [RHEA:28066]

Pathway: LPS core biosynthesis (bacterial outer membrane biogenesis) in Anaeromyxobacter dehalogenans 2CP-1.
